Organism: Quercus lobata
Source: MapMan bin assignment (PLAZA 5.0)

Genes assigned to this bin (2):
- QL02p090317
- UBP22 (ubiquitin-specific protease 22)

MapMan bin: RNA biosynthesis > RNA polymerase II-dependent transcription > transcription co-activation > SAGA complex > DUB histone deubiquitinating module > component UBP22
Identifier: 15.3.4.3.2.2
Parent bin: RNA biosynthesis > RNA polymerase II-dependent transcription > transcription co-activation > SAGA complex > DUB histone deubiquitinating module
